Methionine biosynthesis in Mangrovimonas YM274

Genome GCF_030908385.1 (Bacteroidota); 6 of 10 orthologous groups present.

- ThrA, Homoserine dehydrogenase (COG0460; EC 1.1.1.3): RBH95_RS04140 (WP_307901461.1, 1131 aa), RBH95_RS09705 (WP_307899389.1, 814 aa)
  (1) L-homoserine + NAD(+) = L-aspartate 4-semialdehyde + NADH + H(+). (2) L-homoserine + NADP(+) = L-aspartate 4-semialdehyde + NADPH + H(+)
- MetC, Cystathionine gamma-synthase (COG0626; EC 2.5.1.48): RBH95_RS02350 (WP_307901135.1, 379 aa), RBH95_RS04145 (WP_307901462.1, 388 aa), RBH95_RS07190 (WP_307902004.1, 389 aa), RBH95_RS10425 (WP_307899534.1, 407 aa)
  O-succinyl-L-homoserine + L-cysteine = L,L-cystathionine + succinate + H(+)
- MET2, Homoserine O-acetyltransferase (COG2021; EC 2.3.1.31): RBH95_RS04140 (WP_307901461.1, 1131 aa)
  L-homoserine + acetyl-CoA = O-acetyl-L-homoserine + CoA
- MetH1, Methionine synthase I (cobalamin-dependent), methyltransferase domain (COG0646; EC 2.1.1.13): RBH95_RS04185 (WP_307901469.1, 333 aa)
  (6S)-5-methyl-5,6,7,8-tetrahydrofolate + L-homocysteine = (6S)-5,6,7,8-tetrahydrofolate + L-methionine
- MetH2, Methionine synthase I, cobalamin-binding domain (COG1410; EC 2.1.1.13): RBH95_RS04190 (WP_307901470.1, 892 aa)
  (6S)-5-methyl-5,6,7,8-tetrahydrofolate + L-homocysteine = (6S)-5,6,7,8-tetrahydrofolate + L-methionine
- MetK, S-adenosylmethionine synthetase (COG0192; EC 2.5.1.6): RBH95_RS04000 (WP_307901434.1, 417 aa)
  L-methionine + ATP + H2O = S-adenosyl-L-methionine + phosphate + diphosphate
Not found in this genome: MetA (COG1897), MET17 (COG2873), MetE (COG0620), MetK2 (COG1812)
